Organism: Mus musculus (translated from human by orthology)

Regulation collected from pathway and interaction resources:
- Creb1 (Cyclic AMP-responsive element-binding protein 1) activates [this gene product] [SPIKE; PMID 20864035]
- Ar (Androgen receptor) regulates transcription of [this gene product] [HTRIdb; PMID 20610535]
- Foxp3 (Forkhead box protein P3) regulates transcription of [this gene product] [HTRIdb; PMID 20554955]
- Binding partners, no direction known: Cpne6 [HPRD, SPIKE; PMID 16169070]; Rnf114 [HPRD, SPIKE; PMID 16169070]; Strn4 [HPRD, SPIKE; PMID 16169070]; Trim46 [HPRD, SPIKE; PMID 16169070]; Ugdh [HPRD, SPIKE; PMID 16169070]

Target: Ak5
Identifier: Q920P5
Protein name: Adenylate kinase isoenzyme 5